Organism: Bifidobacterium choloepi. Proteins placed by automatic annotation (unreviewed entries).

Sub-pathway: 4-methyl-5-(2-phosphoethyl)-thiazole from 5-(2-hydroxyethyl)-4-methylthiazole
Step 1 of 1: hydroxyethylthiazole kinase (EC 2.7.1.50). Genes: thiM (F6S87_05295, A0A6I5N1J2)
  5-(2-hydroxyethyl)-4-methylthiazole + ATP = 4-methyl-5-(2-phosphooxyethyl)-thiazole + ADP + H(+) [RHEA:24212]

Sub-pathway: thiamine phosphate from 4-amino-2-methyl-5-diphosphomethylpyrimidine and 4-methyl-5-(2-phosphoethyl)-thiazole
Step 1 of 1: thiamine phosphate synthase (EC 2.5.1.3); hydroxymethylpyrimidine kinase (EC 2.7.1.49); phosphooxymethylpyrimidine kinase (EC 2.7.4.7). Genes: thiD (F6S87_05290, A0A6I5NFA0)
  2-(2-carboxy-4-methylthiazol-5-yl)ethyl phosphate + 4-amino-2-methyl-5-(diphosphooxymethyl)pyrimidine + 2 H(+) = thiamine phosphate + CO2 + diphosphate [RHEA:47848]
  2-[(2R,5Z)-2-carboxy-4-methylthiazol-5(2H)-ylidene]ethyl phosphate + 4-amino-2-methyl-5-(diphosphooxymethyl)pyrimidine + 2 H(+) = thiamine phosphate + CO2 + diphosphate [RHEA:47844]
  4-methyl-5-(2-phosphooxyethyl)-thiazole + 4-amino-2-methyl-5-(diphosphooxymethyl)pyrimidine + H(+) = thiamine phosphate + diphosphate [RHEA:22328]
  4-amino-5-hydroxymethyl-2-methylpyrimidine + ATP = 4-amino-2-methyl-5-(phosphooxymethyl)pyrimidine + ADP + H(+) [RHEA:23096]
  4-amino-2-methyl-5-(phosphooxymethyl)pyrimidine + ATP = 4-amino-2-methyl-5-(diphosphooxymethyl)pyrimidine + ADP [RHEA:19893]

Pathway: thiamine diphosphate biosynthesis (cofactor biosynthesis) in Bifidobacterium choloepi.
